L-tryptophan biosynthesis in Arcanobacterium bovis

Class: Amino-acid biosynthesis. Proteins placed by automatic annotation (unreviewed entries).

Sub-pathway: L-tryptophan from chorismate
Step 1 of 5: anthranilate synthase (EC 4.1.3.27). Genes: trpE (EZJ44_03505, A0A4Q9V1J2)
  chorismate + L-glutamine = anthranilate + pyruvate + L-glutamate + H(+) [RHEA:21732]
Step 2 of 5: anthranilate phosphoribosyltransferase (EC 2.4.2.18). Genes: trpD (EZJ44_02720, A0A4Q9V1A0)
  N-(5-phospho-beta-D-ribosyl)anthranilate + diphosphate = 5-phospho-alpha-D-ribose 1-diphosphate + anthranilate [RHEA:11768]
Step 4 of 5: indole-3-glycerol-phosphate synthase (EC 4.1.1.48). Genes: trpC (EZJ44_03500, A0A4Q9V1M2)
  1-(2-carboxyphenylamino)-1-deoxy-D-ribulose 5-phosphate + H(+) = (1S,2R)-1-C-(indol-3-yl)glycerol 3-phosphate + CO2 + H2O [RHEA:23476]
Step 5 of 5: tryptophan synthase (EC 4.2.1.20). Genes: trpB (EZJ44_03495, A0A4Q9V1I2), trpA (EZJ44_03490, A0A4Q9V1N8)
  (1S,2R)-1-C-(indol-3-yl)glycerol 3-phosphate + L-serine = D-glyceraldehyde 3-phosphate + L-tryptophan + H2O [RHEA:10532]
